Organism: Desulfomicrobium apsheronum. Proteins placed by automatic annotation (unreviewed entries).

Sub-pathway: L-homoserine from L-aspartate
Step 1 of 3: aspartate kinase (EC 2.7.2.4). Genes: SAMN04488082_105200 (A0A1I3TE96)
  L-aspartate + ATP = 4-phospho-L-aspartate + ADP [RHEA:23776]
Step 2 of 3: aspartate-semialdehyde dehydrogenase (EC 1.2.1.11). Genes: asd (SAMN04488082_104165, A0A1I3SKI6)
  L-aspartate 4-semialdehyde + phosphate + NADP(+) = 4-phospho-L-aspartate + NADPH + H(+) [RHEA:24284]
Step 3 of 3: homoserine dehydrogenase (EC 1.1.1.3). Genes: SAMN04488082_101352 (A0A1I3NQG0)
  L-homoserine + NADP(+) = L-aspartate 4-semialdehyde + NADPH + H(+) [RHEA:15761]

Sub-pathway: L-methionine from L-homocysteine (MetH route)
Step 1 of 1: methionine synthase (EC 2.1.1.13). Genes: SAMN04488082_12513 (A0A1I3ZL05)
  (6S)-5-methyl-5,6,7,8-tetrahydrofolate + L-homocysteine = (6S)-5,6,7,8-tetrahydrofolate + L-methionine [RHEA:11172]

Sub-pathway: O-acetyl-L-homoserine from L-homoserine
Step 1 of 1: homoserine O-acetyltransferase (EC 2.3.1.31). Genes: metXA (SAMN04488082_102141, A0A1I3PWK9)
  L-homoserine + acetyl-CoA = O-acetyl-L-homoserine + CoA [RHEA:13701]

Pathway: L-methionine biosynthesis via de novo pathway (amino-acid biosynthesis) in Desulfomicrobium apsheronum.
